Rab4b
Organism: Rattus norvegicus (translated from human by orthology)
Evidence: text mining, prediction, high-throughput screens or automatic expansion of pathway diagrams; not curated as such by hand
Identifier: P51146
Protein name: Ras-related protein Rab-4B

Text-mined or predicted regulation:
Transcription factors without a cited paper, each regulates transcription of Rab4b: A6HTZ6, Nfyb, Sp1 [ENCODE-proximal]; A6K2T4 [ENCODE-proximal, HOCOMOCO, ReMap, DoRothEA confidence C]; Cebpz [ReMap, DoRothEA confidence D]; Ets1, Tfap2c [PAZAR, DoRothEA confidence D]; Fos [ENCODE-proximal, JASPAR, PAZAR, DoRothEA confidence C]; Irf3 [ARACNe-GTEx, ReMap, DoRothEA confidence C]; Nfya [ENCODE-proximal, ReMap, DoRothEA confidence D]